# Benzoate degradation - Polaribacter reichenbachii
KEGG pathway prn00362
Organism: Polaribacter reichenbachii (Prokaryotes > Bacteria > Bacteroidota > Polaribacter)
Genes are placed on KEGG's reference pathway by orthology. The organism may not use every step.
Only part of this genome's gene assignments is listed here.
Class: Metabolism > Xenobiotics biodegradation and metabolism

Reactions
- Cyclohexane-1-carboxylate => trans-4-Hydroxycyclohexanecarboxylate. Cyclohexane-1-carboxylate + 2 Reduced ferredoxin + Oxygen + 2 H+ <=> trans-4-Hydroxycyclohexanecarboxylate + 2 Oxidized ferredoxin + H2O (R13327, EC 1.14.15.40). Catalysed by 3-phenylpropionate/trans-cinnamate dioxygenase ferredoxin reductase component: BW723_04390; ferredoxin, 2Fe-2S: BW723_04385.
- Catechol => 2-Hydroxymuconate semialdehyde. Catechol + Oxygen <=> 2-Hydroxymuconate semialdehyde (R00816, EC 1.13.11.2). Catalysed by catechol 2,3-dioxygenase: BW723_06940.
- 2-Hydroxymuconate semialdehyde => 2-Hydroxymuconate. 2-Hydroxymuconate semialdehyde + NAD+ + H2O <=> 2-Hydroxymuconate + NADH + H+ (R02762, EC 1.2.1.85). Catalysed by aminomuconate-semialdehyde/2-hydroxymuconate-6-semialdehyde dehydrogenase: BW723_00735.
- 3-Oxoadipyl-CoA => Succinyl-CoA + Acetyl-CoA. Succinyl-CoA + Acetyl-CoA <=> CoA + 3-Oxoadipyl-CoA (R00829, EC 2.3.1.16). Catalysed by acetyl-CoA acyltransferase: BW723_00230.
- 3,4-Dihydroxybenzoate => 3-Carboxy-cis,cis-muconate. 3,4-Dihydroxybenzoate + Oxygen <=> 3-Carboxy-cis,cis-muconate (R01631, EC 1.13.11.3). Catalysed by protocatechuate 3,4-dioxygenase, beta subunit: BW723_14200.
- 3-Hydroxypimeloyl-CoA => 3-Oxopimeloyl-CoA. 3-Hydroxypimeloyl-CoA + NAD+ <=> 3-Oxopimeloyl-CoA + NADH + H+ (R05305, EC 1.1.1.35). Catalysed by 3-hydroxyacyl-CoA dehydrogenase: BW723_00225.
- 3-Oxopimeloyl-CoA => Glutaryl-CoA. 3-Oxopimeloyl-CoA + CoA <=> Glutaryl-CoA + Acetyl-CoA (R05586, EC 2.3.1.16). Catalysed by acetyl-CoA acyltransferase: BW723_00230.
- Glutaryl-CoA => Crotonoyl-CoA. Glutaryl-CoA + Electron-transferring flavoprotein <=> Crotonoyl-CoA + Reduced electron-transferring flavoprotein + CO2 (R02488, EC 1.3.8.6). Catalysed by glutaryl-CoA dehydrogenase: BW723_03065.
- (S)-3-Hydroxybutanoyl-CoA => Acetoacetyl-CoA. (S)-3-Hydroxybutanoyl-CoA + NADP+ <=> Acetoacetyl-CoA + NADPH + H+ (R01976, EC 1.1.1.157). Catalysed by 3-hydroxybutyryl-CoA dehydrogenase: BW723_13480.
- Acetoacetyl-CoA => Acetyl-CoA. 2 Acetyl-CoA <=> CoA + Acetoacetyl-CoA (R00238, EC 2.3.1.16, 2.3.1.9). Catalysed by acetyl-CoA C-acetyltransferase: BW723_10615; acetyl-CoA acyltransferase: BW723_00230.
- 3-Sulfocatechol => 2-Hydroxymuconate. 3-Sulfocatechol + Oxygen + H2O <=> 2-Hydroxymuconate + Sulfite (R07795, EC 1.13.11.2). Catalysed by catechol 2,3-dioxygenase: BW723_06940.
